Quinolate metabolism in Vombatus ursinus

Class: Secondary metabolite metabolism. Proteins placed by automatic annotation (unreviewed entries).

Member: aminocarboxymuconate-semialdehyde decarboxylase (EC 4.1.1.45). Genes: ACMSD (A0A4X2KJR0)
  (2Z,4Z)-2-amino-3-carboxymuconate 6-semialdehyde + H(+) = 2-aminomuconate 6-semialdehyde + CO2 [RHEA:16557]
